One subsystem of EMBL GEMs Halomonas utahensis P halo, a genome-scale metabolic model of Halomonas utahensis P halo: 4 reactions and 2 genes.
The model file names no subsystems; reactions are grouped by the subsystem or pathway that their identifiers have in BiGG, VMH, KEGG or MetaCyc, so a group may be only a fragment of its pathway.

reaction | equation | compartment | EC | gene rule | PMID
Adenosine 5'-phosphosulfate reductase; | Adenosine 5'-phosphosulfate + Reduced thioredoxin -> AMP + 2 H+ + Sulfite + Oxidized thioredoxin | cytosol | 1.8.4.10 | WP_077531251.1 | -
FMNH2 dependent monooxygenase | Reduced FMN + O2 + Taurine -> Aminoacetaldehyde + FMN + H+ + H2O + Sulfite | cytosol | - | - | -
Aminoacetaldehyde oxidation | Aminoacetaldehyde + H2O + NAD+ -> Glycine + 2 H+ + NADH | cytosol | - | WP_077529001.1 | -
Metanesulfonate reductase  NADPH2 | 3 H2O + 3 NADP+ + Methanethiol <-> 4 H+ + Methanesulfonate + 3 NADPH | cytosol | 1.8.2.2 | - | -

Genes: WP_077529001.1, WP_077531251.1

Subsystem: Sulfur metabolism